Hydrogen sulfide biosynthesis in Candida maltosa Xu316

Class: Sulfur metabolism. Proteins placed by automatic annotation (unreviewed entries).

Sub-pathway: sulfite from sulfate
Step 1 of 3: sulfate adenylyltransferase (EC 2.7.7.4). Genes: MET3 (G210_5084, M3K3T2)
  sulfate + ATP + H(+) = adenosine 5'-phosphosulfate + diphosphate [RHEA:18133]
Step 2 of 3: adenylyl-sulfate kinase (EC 2.7.1.25). Genes: G210_3458 (M3IIU8)
  adenosine 5'-phosphosulfate + ATP = 3'-phosphoadenylyl sulfate + ADP + H(+) [RHEA:24152]
